Galactose metabolism - Asaia platycodi JCM 25414
KEGG pathway aply00052
Organism: Asaia platycodi JCM 25414
Projected from a reference pathway through KEGG orthologs, so not all of it need apply to this organism.
Only part of this genome's gene assignments is listed here.
Class: Metabolism > Carbohydrate metabolism

[Reactions]
D-Glucose 1-phosphate <=> alpha-D-Glucose 6-phosphate (R00959, EC 5.4.2.2). Catalysed by phosphoglucomutase: pgm (JCM25414A_10020).
